Organism: Digitaria exilis
Source: MapMan bin assignment (PLAZA 5.0)

Component (2):
Dexi4A01G0009620, Dexi4B01G0009970

Component (2):
Dexi9A01G0009030, Dexi9B01G0008650

MapMan bin: RNA processing > RNA modification > tRNA methylation > TRM8-TRM82 tRNA guanosine-methyltransferase complex
Identifier: 16.5.7.3
Parent bin: RNA processing > RNA modification > tRNA methylation
Child terms with annotated genes: RNA processing > RNA modification > tRNA methylation > TRM8-TRM82 tRNA guanosine-methyltransferase complex > component TRM8 (2); RNA processing > RNA modification > tRNA methylation > TRM8-TRM82 tRNA guanosine-methyltransferase complex > component TRM82 (2)
